orange1.1g020697m.g targets
Citrus sinensis, PlantRegMap

Method: promoter scan with the factor's binding motif, no further support

Genes with the motif in their promoter (1383):
orange1.1g000057m.g, orange1.1g000115m.g, orange1.1g000174m.g, orange1.1g000234m.g, orange1.1g000329m.g, orange1.1g000350m.g, orange1.1g000376m.g, orange1.1g000379m.g, orange1.1g000436m.g, orange1.1g000467m.g, orange1.1g000487m.g, orange1.1g000495m.g, orange1.1g000497m.g, orange1.1g000507m.g, orange1.1g000582m.g, orange1.1g000630m.g, orange1.1g000801m.g, orange1.1g000881m.g, orange1.1g000928m.g, orange1.1g000940m.g, orange1.1g000962m.g, orange1.1g000973m.g, orange1.1g000985m.g, orange1.1g001012m.g, orange1.1g001056m.g,
orange1.1g001155m.g, orange1.1g001162m.g, orange1.1g001242m.g, orange1.1g001256m.g, orange1.1g001266m.g, orange1.1g001271m.g, orange1.1g001285m.g, orange1.1g001339m.g, orange1.1g001449m.g, orange1.1g001466m.g, orange1.1g001492m.g, orange1.1g001617m.g, orange1.1g001690m.g, orange1.1g001729m.g, orange1.1g001751m.g, orange1.1g001759m.g, orange1.1g001799m.g, orange1.1g002002m.g, orange1.1g002041m.g, orange1.1g002068m.g, orange1.1g002079m.g, orange1.1g002139m.g, orange1.1g002146m.g, orange1.1g002155m.g, orange1.1g002256m.g,
orange1.1g002276m.g, orange1.1g002378m.g, orange1.1g002466m.g, orange1.1g002488m.g, orange1.1g002522m.g, orange1.1g002533m.g, orange1.1g002590m.g, orange1.1g002678m.g, orange1.1g002681m.g, orange1.1g002731m.g, orange1.1g002770m.g, orange1.1g002819m.g, orange1.1g002835m.g, orange1.1g002849m.g, orange1.1g002886m.g, orange1.1g002895m.g, orange1.1g002948m.g, orange1.1g002950m.g, orange1.1g003025m.g, orange1.1g003028m.g, orange1.1g003034m.g, orange1.1g003088m.g, orange1.1g003153m.g, orange1.1g003172m.g, orange1.1g003206m.g,
orange1.1g003241m.g, orange1.1g003362m.g, orange1.1g003416m.g, orange1.1g003442m.g, orange1.1g003458m.g, orange1.1g003500m.g, orange1.1g003625m.g, orange1.1g003638m.g, orange1.1g003661m.g, orange1.1g003708m.g, orange1.1g003719m.g, orange1.1g003790m.g, orange1.1g003861m.g, orange1.1g003871m.g, orange1.1g003885m.g, orange1.1g003896m.g, orange1.1g003905m.g, orange1.1g003953m.g, orange1.1g003973m.g, orange1.1g003977m.g, orange1.1g003990m.g, orange1.1g003992m.g, orange1.1g003994m.g, orange1.1g004033m.g, orange1.1g004037m.g,
orange1.1g004045m.g, orange1.1g004115m.g, orange1.1g004349m.g, orange1.1g004453m.g, orange1.1g004483m.g, orange1.1g004514m.g, orange1.1g004536m.g, orange1.1g004548m.g, orange1.1g004568m.g, orange1.1g004592m.g, orange1.1g004628m.g, orange1.1g004736m.g, orange1.1g004762m.g, orange1.1g004829m.g, orange1.1g004862m.g, orange1.1g004869m.g, orange1.1g004881m.g, orange1.1g004923m.g, orange1.1g004974m.g, orange1.1g005032m.g, orange1.1g005071m.g, orange1.1g005077m.g, orange1.1g005111m.g, orange1.1g005129m.g, orange1.1g005187m.g,
orange1.1g005243m.g, orange1.1g005373m.g, orange1.1g005421m.g, orange1.1g005579m.g, orange1.1g005620m.g, orange1.1g005666m.g, orange1.1g005693m.g, orange1.1g005713m.g, orange1.1g005810m.g, orange1.1g005861m.g, orange1.1g005920m.g, orange1.1g005955m.g, orange1.1g005965m.g, orange1.1g006103m.g, orange1.1g006118m.g, orange1.1g006120m.g, orange1.1g006252m.g, orange1.1g006282m.g, orange1.1g006359m.g, orange1.1g006377m.g, orange1.1g006378m.g, orange1.1g006412m.g, orange1.1g006457m.g, orange1.1g006461m.g, orange1.1g006466m.g,
orange1.1g006559m.g, orange1.1g006659m.g, orange1.1g006771m.g, orange1.1g006772m.g, orange1.1g006793m.g, orange1.1g006820m.g, orange1.1g006835m.g, orange1.1g006860m.g, orange1.1g006929m.g, orange1.1g006957m.g, orange1.1g006963m.g, orange1.1g006971m.g, orange1.1g006986m.g, orange1.1g006998m.g, orange1.1g007020m.g, orange1.1g007043m.g, orange1.1g007054m.g, orange1.1g007061m.g, orange1.1g007114m.g, orange1.1g007159m.g, orange1.1g007197m.g, orange1.1g007251m.g, orange1.1g007253m.g, orange1.1g007320m.g, orange1.1g007374m.g,
orange1.1g007393m.g, orange1.1g007400m.g, orange1.1g007424m.g, orange1.1g007456m.g, orange1.1g007469m.g, orange1.1g007486m.g, orange1.1g007525m.g, orange1.1g007532m.g, orange1.1g007540m.g, orange1.1g007558m.g, orange1.1g007569m.g, orange1.1g007587m.g, orange1.1g007588m.g, orange1.1g007598m.g, orange1.1g007776m.g, orange1.1g007797m.g, orange1.1g007799m.g, orange1.1g007812m.g, orange1.1g007851m.g, orange1.1g007869m.g, orange1.1g007913m.g, orange1.1g007945m.g, orange1.1g007960m.g, orange1.1g007982m.g, orange1.1g008025m.g,
orange1.1g008030m.g, orange1.1g008048m.g, orange1.1g008061m.g, orange1.1g008089m.g, orange1.1g008094m.g, orange1.1g008110m.g, orange1.1g008143m.g, orange1.1g008155m.g, orange1.1g008178m.g, orange1.1g008214m.g, orange1.1g008225m.g, orange1.1g008230m.g, orange1.1g008238m.g, orange1.1g008295m.g, orange1.1g008301m.g, orange1.1g008371m.g, orange1.1g008384m.g, orange1.1g008424m.g, orange1.1g008432m.g, orange1.1g008441m.g, orange1.1g008458m.g, orange1.1g008471m.g, orange1.1g008482m.g, orange1.1g008567m.g, orange1.1g008571m.g,
orange1.1g008585m.g, orange1.1g008609m.g, orange1.1g008649m.g, orange1.1g008832m.g, orange1.1g008849m.g, orange1.1g008986m.g, orange1.1g009080m.g, orange1.1g009083m.g, orange1.1g009144m.g, orange1.1g009165m.g, orange1.1g009183m.g, orange1.1g009204m.g, orange1.1g009225m.g, orange1.1g009229m.g, orange1.1g009232m.g, orange1.1g009233m.g, orange1.1g009250m.g, orange1.1g009268m.g, orange1.1g009271m.g, orange1.1g009287m.g, orange1.1g009301m.g, orange1.1g009303m.g, orange1.1g009334m.g, orange1.1g009353m.g, orange1.1g009376m.g,
orange1.1g009380m.g, orange1.1g009386m.g, orange1.1g009409m.g, orange1.1g009417m.g, orange1.1g009448m.g, orange1.1g009462m.g, orange1.1g009463m.g, orange1.1g009481m.g, orange1.1g009518m.g, orange1.1g009526m.g, orange1.1g009527m.g, orange1.1g009544m.g, orange1.1g009607m.g, orange1.1g009634m.g, orange1.1g009733m.g, orange1.1g009820m.g, orange1.1g009833m.g, orange1.1g009872m.g, orange1.1g010004m.g, orange1.1g010092m.g, orange1.1g010116m.g, orange1.1g010118m.g, orange1.1g010119m.g, orange1.1g010127m.g, orange1.1g010230m.g,
orange1.1g010273m.g, orange1.1g010288m.g, orange1.1g010325m.g, orange1.1g010335m.g, orange1.1g010343m.g, orange1.1g010380m.g, orange1.1g010432m.g, orange1.1g010437m.g, orange1.1g010460m.g, orange1.1g010500m.g, orange1.1g010551m.g, orange1.1g010561m.g, orange1.1g010586m.g, orange1.1g010664m.g, orange1.1g010716m.g, orange1.1g010739m.g, orange1.1g010741m.g, orange1.1g010745m.g, orange1.1g010751m.g, orange1.1g010808m.g, orange1.1g010816m.g, orange1.1g010823m.g, orange1.1g010845m.g, orange1.1g010855m.g, orange1.1g010864m.g,
orange1.1g010868m.g, orange1.1g010883m.g, orange1.1g010896m.g, orange1.1g010899m.g, orange1.1g010916m.g, orange1.1g010937m.g, orange1.1g010941m.g, orange1.1g010974m.g, orange1.1g011041m.g, orange1.1g011116m.g, orange1.1g011173m.g, orange1.1g011189m.g, orange1.1g011191m.g, orange1.1g011260m.g, orange1.1g011268m.g, orange1.1g011329m.g, orange1.1g011331m.g, orange1.1g011373m.g, orange1.1g011394m.g, orange1.1g011439m.g, orange1.1g011471m.g, orange1.1g011481m.g, orange1.1g011488m.g, orange1.1g011551m.g, orange1.1g011574m.g,
orange1.1g011581m.g, orange1.1g011615m.g, orange1.1g011623m.g, orange1.1g011676m.g, orange1.1g011752m.g, orange1.1g011756m.g, orange1.1g011768m.g, orange1.1g011775m.g, orange1.1g011817m.g, orange1.1g011818m.g, orange1.1g011821m.g, orange1.1g011823m.g, orange1.1g011833m.g, orange1.1g011835m.g, orange1.1g011848m.g, orange1.1g011867m.g, orange1.1g011872m.g, orange1.1g011914m.g, orange1.1g011937m.g, orange1.1g011976m.g, orange1.1g012038m.g, orange1.1g012057m.g, orange1.1g012090m.g, orange1.1g012142m.g, orange1.1g012164m.g,
orange1.1g012179m.g, orange1.1g012231m.g, orange1.1g012245m.g, orange1.1g012275m.g, orange1.1g012280m.g, orange1.1g012307m.g, orange1.1g012370m.g, orange1.1g012383m.g, orange1.1g012424m.g, orange1.1g012436m.g, orange1.1g012470m.g, orange1.1g012489m.g, orange1.1g012506m.g, orange1.1g012537m.g, orange1.1g012625m.g, orange1.1g012686m.g, orange1.1g012747m.g, orange1.1g012823m.g, orange1.1g012833m.g, orange1.1g012855m.g, orange1.1g012871m.g, orange1.1g012924m.g, orange1.1g012960m.g, orange1.1g013011m.g, orange1.1g013038m.g,
orange1.1g013099m.g, orange1.1g013166m.g, orange1.1g013222m.g, orange1.1g013239m.g, orange1.1g013250m.g, orange1.1g013255m.g, orange1.1g013264m.g, orange1.1g013305m.g, orange1.1g013319m.g, orange1.1g013320m.g, orange1.1g013332m.g, orange1.1g013389m.g, orange1.1g013443m.g, orange1.1g013446m.g, orange1.1g013535m.g, orange1.1g013549m.g, orange1.1g013591m.g, orange1.1g013626m.g, orange1.1g013629m.g, orange1.1g013684m.g, orange1.1g013717m.g, orange1.1g013728m.g, orange1.1g013763m.g, orange1.1g013839m.g, orange1.1g013903m.g,
orange1.1g014116m.g, orange1.1g014174m.g, orange1.1g014177m.g, orange1.1g014186m.g, orange1.1g014216m.g, orange1.1g014221m.g, orange1.1g014230m.g, orange1.1g014312m.g, orange1.1g014325m.g, orange1.1g014353m.g, orange1.1g014367m.g, orange1.1g014368m.g, orange1.1g014400m.g, orange1.1g014423m.g, orange1.1g014480m.g, orange1.1g014496m.g, orange1.1g014522m.g, orange1.1g014650m.g, orange1.1g014693m.g, orange1.1g014734m.g, orange1.1g014782m.g, orange1.1g014800m.g, orange1.1g014813m.g, orange1.1g014854m.g, orange1.1g014877m.g,
orange1.1g014979m.g, orange1.1g015005m.g, orange1.1g015033m.g, orange1.1g015066m.g, orange1.1g015091m.g, orange1.1g015135m.g, orange1.1g015229m.g, orange1.1g015258m.g, orange1.1g015271m.g, orange1.1g015340m.g, orange1.1g015372m.g, orange1.1g015428m.g, orange1.1g015439m.g, orange1.1g015442m.g, orange1.1g015448m.g, orange1.1g015454m.g, orange1.1g015468m.g, orange1.1g015500m.g, orange1.1g015504m.g, orange1.1g015550m.g, orange1.1g015573m.g, orange1.1g015598m.g, orange1.1g015722m.g, orange1.1g015729m.g, orange1.1g015750m.g,
orange1.1g015767m.g, orange1.1g015769m.g, orange1.1g015799m.g, orange1.1g015998m.g, orange1.1g016038m.g, orange1.1g016091m.g, orange1.1g016125m.g, orange1.1g016163m.g, orange1.1g016185m.g, orange1.1g016186m.g, orange1.1g016205m.g, orange1.1g016226m.g, orange1.1g016272m.g, orange1.1g016293m.g, orange1.1g016306m.g, orange1.1g016312m.g, orange1.1g016314m.g, orange1.1g016323m.g, orange1.1g016370m.g, orange1.1g016387m.g, orange1.1g016457m.g, orange1.1g016487m.g, orange1.1g016512m.g, orange1.1g016585m.g, orange1.1g016631m.g,
orange1.1g016635m.g, orange1.1g016640m.g, orange1.1g016717m.g, orange1.1g016784m.g, orange1.1g016818m.g, orange1.1g016861m.g, orange1.1g017014m.g, orange1.1g017046m.g, orange1.1g017118m.g, orange1.1g017129m.g, orange1.1g017146m.g, orange1.1g017166m.g, orange1.1g017173m.g, orange1.1g017194m.g, orange1.1g017219m.g, orange1.1g017282m.g, orange1.1g017332m.g, orange1.1g017373m.g, orange1.1g017399m.g, orange1.1g017419m.g, orange1.1g017479m.g, orange1.1g017518m.g, orange1.1g017578m.g, orange1.1g017587m.g, orange1.1g017611m.g,
orange1.1g017631m.g, orange1.1g017724m.g, orange1.1g017732m.g, orange1.1g017819m.g, orange1.1g017854m.g, orange1.1g017862m.g, orange1.1g017895m.g, orange1.1g017901m.g, orange1.1g017956m.g, orange1.1g017963m.g, orange1.1g017965m.g, orange1.1g018021m.g, orange1.1g018071m.g, orange1.1g018088m.g, orange1.1g018142m.g, orange1.1g018201m.g, orange1.1g018254m.g, orange1.1g018267m.g, orange1.1g018375m.g, orange1.1g018414m.g, orange1.1g018428m.g, orange1.1g018496m.g, orange1.1g018508m.g, orange1.1g018573m.g, orange1.1g018651m.g,
orange1.1g018944m.g, orange1.1g018992m.g, orange1.1g019011m.g, orange1.1g019035m.g, orange1.1g019062m.g, orange1.1g019104m.g, orange1.1g019107m.g, orange1.1g019125m.g, orange1.1g019136m.g, orange1.1g019151m.g, orange1.1g019162m.g, orange1.1g019165m.g, orange1.1g019193m.g, orange1.1g019215m.g, orange1.1g019224m.g, orange1.1g019246m.g, orange1.1g019288m.g, orange1.1g019293m.g, orange1.1g019319m.g, orange1.1g019345m.g, orange1.1g019356m.g, orange1.1g019365m.g, orange1.1g019366m.g, orange1.1g019393m.g, orange1.1g019413m.g,
orange1.1g019418m.g, orange1.1g019437m.g, orange1.1g019479m.g, orange1.1g019484m.g, orange1.1g019514m.g, orange1.1g019526m.g, orange1.1g019530m.g, orange1.1g019546m.g, orange1.1g019551m.g, orange1.1g019580m.g, orange1.1g019630m.g, orange1.1g019639m.g, orange1.1g019643m.g, orange1.1g019780m.g, orange1.1g019846m.g, orange1.1g019870m.g, orange1.1g019871m.g, orange1.1g019926m.g, orange1.1g019948m.g, orange1.1g019981m.g, orange1.1g019985m.g, orange1.1g020109m.g, orange1.1g020159m.g, orange1.1g020203m.g, orange1.1g020211m.g,
orange1.1g020230m.g, orange1.1g020273m.g, orange1.1g020291m.g, orange1.1g020387m.g, orange1.1g020389m.g, orange1.1g020430m.g, orange1.1g020447m.g, orange1.1g020613m.g, orange1.1g020746m.g, orange1.1g020820m.g, orange1.1g020854m.g, orange1.1g020905m.g, orange1.1g021091m.g, orange1.1g021190m.g, orange1.1g021202m.g, orange1.1g021217m.g, orange1.1g021241m.g, orange1.1g021283m.g, orange1.1g021309m.g, orange1.1g021316m.g, orange1.1g021321m.g, orange1.1g021436m.g, orange1.1g021475m.g, orange1.1g021502m.g, orange1.1g021552m.g,
orange1.1g021583m.g, orange1.1g021590m.g, orange1.1g021600m.g, orange1.1g021672m.g, orange1.1g021714m.g, orange1.1g021738m.g, orange1.1g021778m.g, orange1.1g021805m.g, orange1.1g021826m.g, orange1.1g021851m.g, orange1.1g021856m.g, orange1.1g021866m.g, orange1.1g021903m.g, orange1.1g021911m.g, orange1.1g021995m.g, orange1.1g022037m.g, orange1.1g022048m.g, orange1.1g022083m.g, orange1.1g022116m.g, orange1.1g022140m.g, orange1.1g022177m.g, orange1.1g022221m.g, orange1.1g022238m.g, orange1.1g022285m.g, orange1.1g022289m.g,
orange1.1g022333m.g, orange1.1g022352m.g, orange1.1g022381m.g, orange1.1g022412m.g, orange1.1g022424m.g, orange1.1g022464m.g, orange1.1g022473m.g, orange1.1g022489m.g, orange1.1g022530m.g, orange1.1g022553m.g, orange1.1g022562m.g, orange1.1g022614m.g, orange1.1g022663m.g, orange1.1g022710m.g, orange1.1g022711m.g, orange1.1g022818m.g, orange1.1g022821m.g, orange1.1g022834m.g, orange1.1g022857m.g, orange1.1g022861m.g, orange1.1g022896m.g, orange1.1g022907m.g, orange1.1g022962m.g, orange1.1g023074m.g, orange1.1g023114m.g,
orange1.1g023137m.g, orange1.1g023171m.g, orange1.1g023190m.g, orange1.1g023196m.g, orange1.1g023210m.g, orange1.1g023325m.g, orange1.1g023360m.g, orange1.1g023424m.g, orange1.1g023454m.g, orange1.1g023481m.g, orange1.1g023487m.g, orange1.1g023503m.g, orange1.1g023698m.g, orange1.1g023736m.g, orange1.1g023783m.g, orange1.1g023790m.g, orange1.1g023816m.g, orange1.1g023837m.g, orange1.1g023850m.g, orange1.1g023959m.g, orange1.1g023962m.g, orange1.1g023982m.g, orange1.1g023992m.g, orange1.1g024013m.g, orange1.1g024067m.g,
orange1.1g024147m.g, orange1.1g024153m.g, orange1.1g024192m.g, orange1.1g024193m.g, orange1.1g024230m.g, orange1.1g024265m.g, orange1.1g024266m.g, orange1.1g024309m.g, orange1.1g024421m.g, orange1.1g024445m.g, orange1.1g024490m.g, orange1.1g024510m.g, orange1.1g024535m.g, orange1.1g024547m.g, orange1.1g024565m.g, orange1.1g024570m.g, orange1.1g024577m.g, orange1.1g024579m.g, orange1.1g024629m.g, orange1.1g024648m.g, orange1.1g024653m.g, orange1.1g024658m.g, orange1.1g024675m.g, orange1.1g024728m.g, orange1.1g024783m.g,
orange1.1g024842m.g, orange1.1g024854m.g, orange1.1g024860m.g, orange1.1g024938m.g, orange1.1g024974m.g, orange1.1g025092m.g, orange1.1g025105m.g, orange1.1g025129m.g, orange1.1g025243m.g, orange1.1g025261m.g, orange1.1g025290m.g, orange1.1g025311m.g, orange1.1g025356m.g, orange1.1g025363m.g, orange1.1g025383m.g, orange1.1g025415m.g, orange1.1g025454m.g, orange1.1g025464m.g, orange1.1g025469m.g, orange1.1g025479m.g, orange1.1g025523m.g, orange1.1g025525m.g, orange1.1g025532m.g, orange1.1g025540m.g, orange1.1g025548m.g,
orange1.1g025569m.g, orange1.1g025594m.g, orange1.1g025623m.g, orange1.1g025674m.g, orange1.1g025681m.g, orange1.1g025719m.g, orange1.1g025771m.g, orange1.1g025826m.g, orange1.1g025880m.g, orange1.1g025946m.g, orange1.1g025953m.g, orange1.1g025985m.g, orange1.1g025998m.g, orange1.1g026004m.g, orange1.1g026015m.g, orange1.1g026049m.g, orange1.1g026096m.g, orange1.1g026103m.g, orange1.1g026105m.g, orange1.1g026210m.g, orange1.1g026214m.g, orange1.1g026226m.g, orange1.1g026253m.g, orange1.1g026269m.g, orange1.1g026312m.g,
orange1.1g026325m.g, orange1.1g026346m.g, orange1.1g026416m.g, orange1.1g026432m.g, orange1.1g026435m.g, orange1.1g026455m.g, orange1.1g026463m.g, orange1.1g026531m.g, orange1.1g026575m.g, orange1.1g026780m.g, orange1.1g026811m.g, orange1.1g026814m.g, orange1.1g026823m.g, orange1.1g026868m.g, orange1.1g026871m.g, orange1.1g026914m.g, orange1.1g026966m.g, orange1.1g026986m.g, orange1.1g026987m.g, orange1.1g027012m.g, orange1.1g027036m.g, orange1.1g027061m.g, orange1.1g027093m.g, orange1.1g027165m.g, orange1.1g027211m.g,
orange1.1g027214m.g, orange1.1g027239m.g, orange1.1g027259m.g, orange1.1g027262m.g, orange1.1g027331m.g, orange1.1g027336m.g, orange1.1g027364m.g, orange1.1g027376m.g, orange1.1g027380m.g, orange1.1g027501m.g, orange1.1g027565m.g, orange1.1g027567m.g, orange1.1g027680m.g, orange1.1g027681m.g, orange1.1g027687m.g, orange1.1g027699m.g, orange1.1g027751m.g, orange1.1g027762m.g, orange1.1g027763m.g, orange1.1g027929m.g, orange1.1g027985m.g, orange1.1g028035m.g, orange1.1g028094m.g, orange1.1g028106m.g, orange1.1g028130m.g,
orange1.1g028138m.g, orange1.1g028150m.g, orange1.1g028172m.g, orange1.1g028177m.g, orange1.1g028217m.g, orange1.1g028225m.g, orange1.1g028299m.g, orange1.1g028363m.g, orange1.1g028450m.g, orange1.1g028454m.g, orange1.1g028490m.g, orange1.1g028509m.g, orange1.1g028532m.g, orange1.1g028574m.g, orange1.1g028653m.g, orange1.1g028694m.g, orange1.1g028704m.g, orange1.1g028792m.g, orange1.1g028807m.g, orange1.1g028863m.g, orange1.1g028872m.g, orange1.1g028924m.g, orange1.1g028961m.g, orange1.1g028962m.g, orange1.1g029016m.g,
orange1.1g029051m.g, orange1.1g029068m.g, orange1.1g029101m.g, orange1.1g029104m.g, orange1.1g029127m.g, orange1.1g029175m.g, orange1.1g029220m.g, orange1.1g029249m.g, orange1.1g029257m.g, orange1.1g029270m.g, orange1.1g029321m.g, orange1.1g029362m.g, orange1.1g029400m.g, orange1.1g029494m.g, orange1.1g029496m.g, orange1.1g029497m.g, orange1.1g029545m.g, orange1.1g029693m.g, orange1.1g029699m.g, orange1.1g029717m.g, orange1.1g029735m.g, orange1.1g029736m.g, orange1.1g029752m.g, orange1.1g029792m.g, orange1.1g029795m.g,
orange1.1g029853m.g, orange1.1g029869m.g, orange1.1g029947m.g, orange1.1g029982m.g, orange1.1g030245m.g, orange1.1g030344m.g, orange1.1g030351m.g, orange1.1g030361m.g, orange1.1g030368m.g, orange1.1g030409m.g, orange1.1g030448m.g, orange1.1g030480m.g, orange1.1g030591m.g, orange1.1g030612m.g, orange1.1g030766m.g, orange1.1g030768m.g, orange1.1g030842m.g, orange1.1g030868m.g, orange1.1g030886m.g, orange1.1g030889m.g, orange1.1g030902m.g, orange1.1g030939m.g, orange1.1g030942m.g, orange1.1g030950m.g, orange1.1g030971m.g,
orange1.1g030972m.g, orange1.1g031135m.g, orange1.1g031237m.g, orange1.1g031261m.g, orange1.1g031319m.g, orange1.1g031347m.g, orange1.1g031352m.g, orange1.1g031370m.g, orange1.1g031371m.g, orange1.1g031389m.g, orange1.1g031458m.g, orange1.1g031523m.g, orange1.1g031529m.g, orange1.1g031534m.g, orange1.1g031556m.g, orange1.1g031610m.g, orange1.1g031651m.g, orange1.1g031707m.g, orange1.1g031714m.g, orange1.1g031783m.g, orange1.1g031795m.g, orange1.1g031871m.g, orange1.1g031906m.g, orange1.1g031927m.g, orange1.1g031973m.g,
orange1.1g031998m.g, orange1.1g032059m.g, orange1.1g032080m.g, orange1.1g032103m.g, orange1.1g032125m.g, orange1.1g032151m.g, orange1.1g032157m.g, orange1.1g032219m.g, orange1.1g032230m.g, orange1.1g032245m.g, orange1.1g032258m.g, orange1.1g032279m.g, orange1.1g032302m.g, orange1.1g032303m.g, orange1.1g032330m.g, orange1.1g032338m.g, orange1.1g032368m.g, orange1.1g032372m.g, orange1.1g032475m.g, orange1.1g032494m.g, orange1.1g032498m.g, orange1.1g032539m.g, orange1.1g032555m.g, orange1.1g032577m.g, orange1.1g032618m.g,
orange1.1g032633m.g, orange1.1g032641m.g, orange1.1g032658m.g, orange1.1g032674m.g, orange1.1g032691m.g, orange1.1g032720m.g, orange1.1g032721m.g, orange1.1g032746m.g, orange1.1g032752m.g, orange1.1g032863m.g, orange1.1g032876m.g, orange1.1g033014m.g, orange1.1g033034m.g, orange1.1g033046m.g, orange1.1g033057m.g, orange1.1g033069m.g, orange1.1g033081m.g, orange1.1g033096m.g, orange1.1g033116m.g, orange1.1g033132m.g, orange1.1g033158m.g, orange1.1g033184m.g, orange1.1g033186m.g, orange1.1g033212m.g, orange1.1g033220m.g,
orange1.1g033239m.g, orange1.1g033250m.g, orange1.1g033298m.g, orange1.1g033354m.g, orange1.1g033512m.g, orange1.1g033540m.g, orange1.1g033569m.g, orange1.1g033599m.g, orange1.1g033661m.g, orange1.1g033711m.g, orange1.1g033764m.g, orange1.1g033813m.g, orange1.1g033901m.g, orange1.1g033937m.g, orange1.1g033992m.g, orange1.1g034032m.g, orange1.1g034038m.g, orange1.1g034081m.g, orange1.1g034097m.g, orange1.1g034135m.g, orange1.1g034140m.g, orange1.1g034302m.g, orange1.1g034332m.g, orange1.1g034343m.g, orange1.1g034381m.g,
orange1.1g034400m.g, orange1.1g034429m.g, orange1.1g034453m.g, orange1.1g034486m.g, orange1.1g034500m.g, orange1.1g034581m.g, orange1.1g034643m.g, orange1.1g034675m.g, orange1.1g034703m.g, orange1.1g034747m.g, orange1.1g034815m.g, orange1.1g034887m.g, orange1.1g035138m.g, orange1.1g035165m.g, orange1.1g035181m.g, orange1.1g035222m.g, orange1.1g035226m.g, orange1.1g035248m.g, orange1.1g035258m.g, orange1.1g035291m.g, orange1.1g035305m.g, orange1.1g035347m.g, orange1.1g035405m.g, orange1.1g035437m.g, orange1.1g035446m.g,
orange1.1g035449m.g, orange1.1g035524m.g, orange1.1g035529m.g, orange1.1g035537m.g, orange1.1g035568m.g, orange1.1g035643m.g, orange1.1g035659m.g, orange1.1g035678m.g, orange1.1g035690m.g, orange1.1g035748m.g, orange1.1g035778m.g, orange1.1g035825m.g, orange1.1g035826m.g, orange1.1g035879m.g, orange1.1g035883m.g, orange1.1g035973m.g, orange1.1g035996m.g, orange1.1g036001m.g, orange1.1g036021m.g, orange1.1g036230m.g, orange1.1g036256m.g, orange1.1g036337m.g, orange1.1g036380m.g, orange1.1g036427m.g, orange1.1g036468m.g,
orange1.1g036477m.g, orange1.1g036539m.g, orange1.1g036628m.g, orange1.1g036756m.g, orange1.1g036821m.g, orange1.1g036897m.g, orange1.1g036900m.g, orange1.1g036913m.g, orange1.1g036934m.g, orange1.1g037001m.g, orange1.1g037006m.g, orange1.1g037121m.g, orange1.1g037140m.g, orange1.1g037152m.g, orange1.1g037200m.g, orange1.1g037230m.g, orange1.1g037279m.g, orange1.1g037312m.g, orange1.1g037441m.g, orange1.1g037457m.g, orange1.1g037484m.g, orange1.1g037662m.g, orange1.1g037673m.g, orange1.1g037701m.g, orange1.1g037709m.g,
orange1.1g037790m.g, orange1.1g037808m.g, orange1.1g037818m.g, orange1.1g037890m.g, orange1.1g037898m.g, orange1.1g037985m.g, orange1.1g038013m.g, orange1.1g038014m.g, orange1.1g038024m.g, orange1.1g038085m.g, orange1.1g038090m.g, orange1.1g038121m.g, orange1.1g038157m.g, orange1.1g038161m.g, orange1.1g038171m.g, orange1.1g038211m.g, orange1.1g038215m.g, orange1.1g038229m.g, orange1.1g038247m.g, orange1.1g038251m.g, orange1.1g038256m.g, orange1.1g038285m.g, orange1.1g038325m.g, orange1.1g038350m.g, orange1.1g038378m.g,
orange1.1g038419m.g, orange1.1g038429m.g, orange1.1g038447m.g, orange1.1g038477m.g, orange1.1g038498m.g, orange1.1g038560m.g, orange1.1g038568m.g, orange1.1g038572m.g, orange1.1g038585m.g, orange1.1g038613m.g, orange1.1g038638m.g, orange1.1g038672m.g, orange1.1g038720m.g, orange1.1g038761m.g, orange1.1g038762m.g, orange1.1g038801m.g, orange1.1g038812m.g, orange1.1g038837m.g, orange1.1g038877m.g, orange1.1g038884m.g, orange1.1g038938m.g, orange1.1g038990m.g, orange1.1g039015m.g, orange1.1g039097m.g, orange1.1g039104m.g,
orange1.1g039199m.g, orange1.1g039237m.g, orange1.1g039242m.g, orange1.1g039308m.g, orange1.1g039424m.g, orange1.1g039445m.g, orange1.1g039456m.g, orange1.1g039524m.g, orange1.1g039555m.g, orange1.1g039568m.g, orange1.1g039571m.g, orange1.1g039694m.g, orange1.1g039695m.g, orange1.1g039839m.g, orange1.1g039842m.g, orange1.1g039865m.g, orange1.1g039882m.g, orange1.1g039926m.g, orange1.1g039928m.g, orange1.1g039995m.g, orange1.1g040074m.g, orange1.1g040090m.g, orange1.1g040120m.g, orange1.1g040133m.g, orange1.1g040164m.g,
orange1.1g040222m.g, orange1.1g040253m.g, orange1.1g040328m.g, orange1.1g040357m.g, orange1.1g040393m.g, orange1.1g040402m.g, orange1.1g040435m.g, orange1.1g040459m.g, orange1.1g040502m.g, orange1.1g040513m.g, orange1.1g040538m.g, orange1.1g040541m.g, orange1.1g040569m.g, orange1.1g040581m.g, orange1.1g040593m.g, orange1.1g040608m.g, orange1.1g040711m.g, orange1.1g040719m.g, orange1.1g040729m.g, orange1.1g040741m.g, orange1.1g040815m.g, orange1.1g040826m.g, orange1.1g040959m.g, orange1.1g041001m.g, orange1.1g041009m.g,
orange1.1g041017m.g, orange1.1g041124m.g, orange1.1g041129m.g, orange1.1g041143m.g, orange1.1g041178m.g, orange1.1g041188m.g, orange1.1g041200m.g, orange1.1g041246m.g, orange1.1g041282m.g, orange1.1g041308m.g, orange1.1g041353m.g, orange1.1g041370m.g, orange1.1g041416m.g, orange1.1g041446m.g, orange1.1g041508m.g, orange1.1g041518m.g, orange1.1g041543m.g, orange1.1g041609m.g, orange1.1g041625m.g, orange1.1g041658m.g, orange1.1g041742m.g, orange1.1g041781m.g, orange1.1g041795m.g, orange1.1g041847m.g, orange1.1g041878m.g,
orange1.1g041893m.g, orange1.1g041920m.g, orange1.1g041936m.g, orange1.1g041965m.g, orange1.1g041976m.g, orange1.1g041986m.g, orange1.1g041992m.g, orange1.1g041994m.g, orange1.1g042002m.g, orange1.1g042058m.g, orange1.1g042059m.g, orange1.1g042074m.g, orange1.1g042091m.g, orange1.1g042180m.g, orange1.1g042201m.g, orange1.1g042278m.g, orange1.1g042284m.g, orange1.1g042312m.g, orange1.1g042318m.g, orange1.1g042324m.g, orange1.1g042326m.g, orange1.1g042330m.g, orange1.1g042408m.g, orange1.1g042449m.g, orange1.1g042477m.g,
orange1.1g042479m.g, orange1.1g042538m.g, orange1.1g042553m.g, orange1.1g042559m.g, orange1.1g042588m.g, orange1.1g042597m.g, orange1.1g042625m.g, orange1.1g042640m.g, orange1.1g042649m.g, orange1.1g042689m.g, orange1.1g042835m.g, orange1.1g042883m.g, orange1.1g042905m.g, orange1.1g042911m.g, orange1.1g042912m.g, orange1.1g042936m.g, orange1.1g042951m.g, orange1.1g042953m.g, orange1.1g042986m.g, orange1.1g042987m.g, orange1.1g043029m.g, orange1.1g043063m.g, orange1.1g043082m.g, orange1.1g043124m.g, orange1.1g043165m.g,
orange1.1g043168m.g, orange1.1g043281m.g, orange1.1g043355m.g, orange1.1g043381m.g, orange1.1g043542m.g, orange1.1g043582m.g, orange1.1g043609m.g, orange1.1g043702m.g, orange1.1g043714m.g, orange1.1g043731m.g, orange1.1g043736m.g, orange1.1g043760m.g, orange1.1g043825m.g, orange1.1g043859m.g, orange1.1g043862m.g, orange1.1g043863m.g, orange1.1g043888m.g, orange1.1g043934m.g, orange1.1g043957m.g, orange1.1g043995m.g, orange1.1g044048m.g, orange1.1g044049m.g, orange1.1g044066m.g, orange1.1g044099m.g, orange1.1g044107m.g,
orange1.1g044218m.g, orange1.1g044248m.g, orange1.1g044278m.g, orange1.1g044282m.g, orange1.1g044355m.g, orange1.1g044391m.g, orange1.1g044409m.g, orange1.1g044526m.g, orange1.1g044543m.g, orange1.1g044567m.g, orange1.1g044582m.g, orange1.1g044593m.g, orange1.1g044614m.g, orange1.1g044625m.g, orange1.1g044649m.g, orange1.1g044660m.g, orange1.1g044673m.g, orange1.1g044762m.g, orange1.1g044766m.g, orange1.1g044808m.g, orange1.1g044818m.g, orange1.1g044822m.g, orange1.1g044922m.g, orange1.1g044984m.g, orange1.1g045010m.g,
orange1.1g045025m.g, orange1.1g045037m.g, orange1.1g045040m.g, orange1.1g045094m.g, orange1.1g045136m.g, orange1.1g045213m.g, orange1.1g045244m.g, orange1.1g045303m.g, orange1.1g045314m.g, orange1.1g045388m.g, orange1.1g045472m.g, orange1.1g045486m.g, orange1.1g045524m.g, orange1.1g045525m.g, orange1.1g045590m.g, orange1.1g045609m.g, orange1.1g045610m.g, orange1.1g045627m.g, orange1.1g045666m.g, orange1.1g045723m.g, orange1.1g045757m.g, orange1.1g045760m.g, orange1.1g045863m.g, orange1.1g045871m.g, orange1.1g045897m.g,
orange1.1g045941m.g, orange1.1g045955m.g, orange1.1g045972m.g, orange1.1g045973m.g, orange1.1g045999m.g, orange1.1g046001m.g, orange1.1g046015m.g, orange1.1g046060m.g, orange1.1g046072m.g, orange1.1g046097m.g, orange1.1g046165m.g, orange1.1g046184m.g, orange1.1g046193m.g, orange1.1g046223m.g, orange1.1g046235m.g, orange1.1g046248m.g, orange1.1g046288m.g, orange1.1g046326m.g, orange1.1g046370m.g, orange1.1g046414m.g, orange1.1g046427m.g, orange1.1g046470m.g, orange1.1g046486m.g, orange1.1g046515m.g, orange1.1g046610m.g,
orange1.1g046644m.g, orange1.1g046843m.g, orange1.1g046882m.g, orange1.1g046907m.g, orange1.1g046957m.g, orange1.1g046971m.g, orange1.1g047006m.g, orange1.1g047028m.g, orange1.1g047037m.g, orange1.1g047074m.g, orange1.1g047102m.g, orange1.1g047123m.g, orange1.1g047186m.g, orange1.1g047194m.g, orange1.1g047219m.g, orange1.1g047330m.g, orange1.1g047340m.g, orange1.1g047408m.g, orange1.1g047445m.g, orange1.1g047450m.g, orange1.1g047481m.g, orange1.1g047519m.g, orange1.1g047551m.g, orange1.1g047591m.g, orange1.1g047712m.g,
orange1.1g047716m.g, orange1.1g047745m.g, orange1.1g047759m.g, orange1.1g047782m.g, orange1.1g047819m.g, orange1.1g047907m.g, orange1.1g047911m.g, orange1.1g047971m.g, orange1.1g047980m.g, orange1.1g048048m.g, orange1.1g048050m.g, orange1.1g048135m.g, orange1.1g048191m.g, orange1.1g048208m.g, orange1.1g048225m.g, orange1.1g048232m.g, orange1.1g048267m.g, orange1.1g048354m.g, orange1.1g048372m.g, orange1.1g048392m.g, orange1.1g048398m.g, orange1.1g048400m.g, orange1.1g048461m.g, orange1.1g048507m.g, orange1.1g048530m.g,
orange1.1g048543m.g, orange1.1g048574m.g, orange1.1g048582m.g, orange1.1g048624m.g, orange1.1g048685m.g, orange1.1g048713m.g, orange1.1g048715m.g, orange1.1g048718m.g
